Organism: Salmonella enterica subsp. arizonae serovar 62:z4,z23:-. Proteins placed by automatic annotation (unreviewed entries).

Sub-pathway: N(1)-(5-phospho-D-ribosyl)glycinamide from 5-phospho-alpha-D-ribose 1-diphosphate
Step 1 of 2: amidophosphoribosyltransferase (EC 2.4.2.14). Genes: purF (SARI_00537, A9MJ63)
  5-phospho-beta-D-ribosylamine + L-glutamate + diphosphate = 5-phospho-alpha-D-ribose 1-diphosphate + L-glutamine + H2O [RHEA:14905]
Step 2 of 2: phosphoribosylamine--glycine ligase (EC 6.3.4.13). Genes: purD (SARI_03482, A9MHC4)
  5-phospho-beta-D-ribosylamine + glycine + ATP = N(1)-(5-phospho-beta-D-ribosyl)glycinamide + ADP + phosphate + H(+) [RHEA:17453]

Sub-pathway: N(2)-formyl-N(1)-(5-phospho-D-ribosyl)glycinamide from N(1)-(5-phospho-D-ribosyl)glycinamide (10-formyl THF route)
Step 1 of 1: phosphoribosylglycinamide formyltransferase 1 (EC 2.1.2.2). Genes: purN (SARI_00380, A9MHN9)
  N(1)-(5-phospho-beta-D-ribosyl)glycinamide + (6R)-10-formyltetrahydrofolate = N(2)-formyl-N(1)-(5-phospho-beta-D-ribosyl)glycinamide + (6S)-5,6,7,8-tetrahydrofolate + H(+) [RHEA:15053]

Sub-pathway: 5-amino-1-(5-phospho-D-ribosyl)imidazole from N(2)-formyl-N(1)-(5-phospho-D-ribosyl)glycinamide
Step 1 of 2: phosphoribosylformylglycinamidine synthase (EC 6.3.5.3). Genes: purL (SARI_00310, A9MGY9)
  N(2)-formyl-N(1)-(5-phospho-beta-D-ribosyl)glycinamide + L-glutamine + ATP + H2O = 2-formamido-N(1)-(5-O-phospho-beta-D-ribosyl)acetamidine + L-glutamate + ADP + phosphate + H(+) [RHEA:17129]
Step 2 of 2: phosphoribosylformylglycinamidine cyclo-ligase (EC 6.3.3.1). Genes: purM (SARI_00381, A9MHP0)
  2-formamido-N(1)-(5-O-phospho-beta-D-ribosyl)acetamidine + ATP = 5-amino-1-(5-phospho-beta-D-ribosyl)imidazole + ADP + phosphate + H(+) [RHEA:23032]

Sub-pathway: 5-amino-1-(5-phospho-D-ribosyl)imidazole-4-carboxylate from 5-amino-1-(5-phospho-D-ribosyl)imidazole (N5-CAIR route)
Step 1 of 2: 5-(carboxyamino)imidazole ribonucleotide synthase (EC 6.3.4.18). Genes: purK (SARI_02420, A9MLB2)
  5-amino-1-(5-phospho-beta-D-ribosyl)imidazole + hydrogencarbonate + ATP = 5-carboxyamino-1-(5-phospho-D-ribosyl)imidazole + ADP + phosphate + 2 H(+) [RHEA:19317]
Step 2 of 2: 5-(carboxyamino)imidazole ribonucleotide mutase (EC 5.4.99.18). Genes: purE (SARI_02419, A9MLB1)
  5-carboxyamino-1-(5-phospho-D-ribosyl)imidazole + H(+) = 5-amino-1-(5-phospho-D-ribosyl)imidazole-4-carboxylate [RHEA:13193]

Sub-pathway: 5-amino-1-(5-phospho-D-ribosyl)imidazole-4-carboxamide from 5-amino-1-(5-phospho-D-ribosyl)imidazole-4-carboxylate
Step 2 of 2: adenylosuccinate lyase (EC 4.3.2.2). Genes: SARI_01758 (A9MG82)
  N(6)-(1,2-dicarboxyethyl)-AMP = fumarate + AMP [RHEA:16853]
  (2S)-2-[5-amino-1-(5-phospho-beta-D-ribosyl)imidazole-4-carboxamido]succinate = 5-amino-1-(5-phospho-beta-D-ribosyl)imidazole-4-carboxamide + fumarate [RHEA:23920]

Sub-pathway: formate from 10-formyl-5,6,7,8-tetrahydrofolate
Step 1 of 1: formyltetrahydrofolate deformylase (EC 3.5.1.10). Genes: purU (SARI_01197, A9MPB8)
  (6R)-10-formyltetrahydrofolate + H2O = (6S)-5,6,7,8-tetrahydrofolate + formate + H(+) [RHEA:19833]

Pathway: IMP biosynthesis via de novo pathway (purine metabolism) in Salmonella enterica subsp. arizonae serovar 62:z4,z23:-.
